Organism: Saccharum spontaneum
Source: MapMan bin assignment (PLAZA 5.0) (part 1 of 3)

Primary active (593):
Sspon.01G0029710-2P, Sspon.08G0007240-4D, Sspon.08G0020250-1B, Sspon.01G0017780-1A, Sspon.02G0041180-2C, Sspon.02G0017320-2B, Sspon.04G0023450-3D, Sspon.01G0002500-1A, Sspon.06G0003660-2B, Sspon.05G0022390-1B, Sspon.02G0030020-2B, Sspon.01G0043100-1B, Sspon.08G0008170-1A, Sspon.04G0000250-1A, Sspon.07G0017570-4D, Sspon.04G0016290-1A, Sspon.02G0007860-1P, Sspon.08G0026900-2D, Sspon.05G0037700-1D, Sspon.06G0002320-1A, Sspon.08G0005290-1P, Sspon.04G0023450-1B, Sspon.05G0013910-1A, Sspon.02G0017320-3D, Sspon.04G0016280-1P,
Sspon.01G0039030-2C, Sspon.06G0009070-2D, Sspon.08G0005290-1A, Sspon.05G0027530-2D, Sspon.03G0033640-1B, Sspon.03G0008360-2D, Sspon.08G0003060-2P, Sspon.07G0008280-2B, Sspon.08G0025730-1C, Sspon.01G0038430-2D, Sspon.07G0017570-2B, Sspon.03G0009900-1T, Sspon.03G0012320-1A, Sspon.08G0008170-1P, Sspon.08G0007250-1P, Sspon.01G0018040-1A, Sspon.06G0022050-1B, Sspon.05G0023440-1P, Sspon.06G0002310-1P, Sspon.07G0011280-1A, Sspon.01G0002500-2C, Sspon.07G0018310-1A, Sspon.02G0059960-1D, Sspon.08G0026890-2D, Sspon.03G0025740-2C,
Sspon.03G0008310-1A, Sspon.02G0030560-3C, Sspon.03G0015900-2B, Sspon.06G0001660-1A, Sspon.08G0003060-3C, Sspon.01G0001820-3D, Sspon.06G0018840-3D, Sspon.05G0018540-4D, Sspon.03G0011580-2B, Sspon.05G0002540-3D, Sspon.08G0007440-1A, Sspon.03G0031630-1B, Sspon.06G0014010-1A, Sspon.08G0004220-2C, Sspon.01G0029710-3P, Sspon.04G0016280-2B, Sspon.05G0032440-1C, Sspon.03G0011620-1A, Sspon.06G0023830-2C, Sspon.02G0005840-2B, Sspon.01G0005740-2P, Sspon.08G0026890-1P, Sspon.06G0029520-2D, Sspon.03G0013900-1A, Sspon.02G0030560-2B,
Sspon.03G0041880-1C, Sspon.01G0018040-1P, Sspon.05G0018160-2B, Sspon.07G0014830-1A, Sspon.05G0020050-1P, Sspon.03G0009900-4D, Sspon.05G0024030-2D, Sspon.01G0033750-1A, Sspon.02G0019080-2C, Sspon.02G0005840-1A, Sspon.08G0004380-1A, Sspon.06G0002310-1A, Sspon.03G0013830-1A, Sspon.03G0014840-3C, Sspon.07G0026840-1B, Sspon.01G0026510-1A, Sspon.05G0002830-1A, Sspon.01G0000090-1P, Sspon.02G0030560-1A, Sspon.04G0037370-1D, Sspon.04G0004460-1A, Sspon.02G0022050-2T, Sspon.04G0000250-2B, Sspon.01G0026530-1A, Sspon.04G0015780-2D,
Sspon.06G0028140-2D, Sspon.01G0018680-1A, Sspon.06G0023850-1B, Sspon.02G0019080-1A, Sspon.01G0021860-2B, Sspon.07G0015990-1A, Sspon.02G0038840-1B, Sspon.03G0019230-3C, Sspon.04G0017180-1P, Sspon.05G0011880-3D, Sspon.06G0026220-1B, Sspon.01G0001820-2B, Sspon.01G0009040-1A, Sspon.07G0033720-1C, Sspon.07G0011280-2C, Sspon.04G0017260-3C, Sspon.07G0018310-4D, Sspon.04G0017330-1P, Sspon.05G0020050-3P, Sspon.07G0015320-1T, Sspon.01G0025350-1A, Sspon.03G0032630-1B, Sspon.01G0058010-1D, Sspon.02G0041180-1B, Sspon.03G0014840-1A,
Sspon.03G0032530-2C, Sspon.02G0030020-4D, Sspon.06G0029520-1T, Sspon.07G0017570-3C, Sspon.04G0027680-1B, Sspon.07G0016460-2C, Sspon.07G0014830-2B, Sspon.08G0005290-4D, Sspon.04G0033600-1P, Sspon.03G0014340-1A, Sspon.04G0017180-2P, Sspon.06G0010550-2B, Sspon.05G0012640-1A, Sspon.07G0008280-1P, Sspon.06G0006770-2B, Sspon.03G0003300-2B, Sspon.07G0022450-2D, Sspon.08G0013440-1A, Sspon.07G0000200-1A, Sspon.01G0043100-3D, Sspon.01G0009040-1P, Sspon.03G0032620-1B, Sspon.07G0029600-2D, Sspon.01G0033680-1P, Sspon.07G0015320-3C,
Sspon.06G0004630-3C, Sspon.04G0000250-1P, Sspon.08G0028170-1D, Sspon.03G0031330-2D, Sspon.08G0004370-1A, Sspon.03G0011580-3C, Sspon.03G0011620-2C, Sspon.03G0008310-2B, Sspon.03G0013830-2C, Sspon.03G0008270-3C, Sspon.05G0018160-4D, Sspon.04G0016680-5P, Sspon.08G0008170-2B, Sspon.03G0024330-4D, Sspon.02G0022050-1T, Sspon.08G0007470-1A, Sspon.03G0041010-1C, Sspon.06G0002310-3C, Sspon.03G0024330-2B, Sspon.07G0034680-1C, Sspon.04G0001370-2C, Sspon.02G0019080-3D, Sspon.01G0023440-2C, Sspon.04G0001370-3D, Sspon.01G0009040-2D,
Sspon.04G0017180-3C, Sspon.03G0008270-4D, Sspon.02G0055130-1D, Sspon.05G0011880-2C, Sspon.08G0006150-3C, Sspon.08G0007250-1A, Sspon.08G0029480-1D, Sspon.05G0025160-1B, Sspon.03G0009900-2B, Sspon.03G0046400-1D, Sspon.06G0001660-3C, Sspon.08G0007430-1A, Sspon.07G0005550-1P, Sspon.03G0016570-1A, Sspon.01G0029710-1P, Sspon.08G0013440-2C, Sspon.02G0005840-4D, Sspon.04G0017180-4D, Sspon.01G0021860-1A, Sspon.08G0008170-3D, Sspon.04G0016680-2P, Sspon.07G0035380-1D, Sspon.06G0000460-1A, Sspon.03G0024330-3C, Sspon.04G0017260-2B,
Sspon.04G0017180-2B, Sspon.01G0001150-1A, Sspon.07G0015990-2B, Sspon.05G0027530-1T, Sspon.05G0020050-2P, Sspon.07G0016460-1A, Sspon.06G0006770-1A, Sspon.01G0039050-1B, Sspon.04G0016680-1T, Sspon.02G0034440-1B, Sspon.08G0022810-3D, Sspon.08G0004920-1A, Sspon.05G0009980-1P, Sspon.03G0016570-3C, Sspon.05G0001970-2B, Sspon.05G0023440-2C, Sspon.04G0004450-1P, Sspon.05G0026680-2D, Sspon.05G0002540-1A, Sspon.01G0005740-3D, Sspon.01G0008720-1A, Sspon.04G0016680-1P, Sspon.03G0007370-2C, Sspon.04G0000250-3D, Sspon.04G0030590-2D,
Sspon.05G0014290-2C, Sspon.03G0014340-2B, Sspon.07G0030300-1C, Sspon.05G0023440-3D, Sspon.03G0003300-1A, Sspon.06G0004630-2B, Sspon.01G0037280-2C, Sspon.04G0027720-1B, Sspon.01G0026190-1A, Sspon.01G0026190-2B, Sspon.01G0033750-2B, Sspon.01G0051080-1C, Sspon.03G0025360-1A, Sspon.06G0010550-3D, Sspon.07G0014910-2C, Sspon.08G0007250-2D, Sspon.05G0024030-1P, Sspon.01G0003950-1A, Sspon.05G0027320-1B, Sspon.03G0007370-3D, Sspon.05G0032530-1C, Sspon.05G0009980-3C, Sspon.08G0025050-2D, Sspon.01G0039030-1B, Sspon.08G0026890-1C,
Sspon.03G0038550-1C, Sspon.01G0018040-2C, Sspon.03G0043900-1C, Sspon.05G0018160-1A, Sspon.07G0017580-2B, Sspon.07G0008950-3C, Sspon.07G0005550-1A, Sspon.04G0016680-3P, Sspon.03G0000570-2B, Sspon.03G0045780-1D, Sspon.06G0029520-1C, Sspon.04G0027680-2C, Sspon.05G0009980-1A, Sspon.04G0017260-2P, Sspon.06G0022050-2D, Sspon.01G0003950-3D, Sspon.07G0015990-3C, Sspon.05G0002830-1P, Sspon.01G0051080-2D, Sspon.03G0003300-3C, Sspon.04G0017260-1P, Sspon.04G0016300-2B, Sspon.05G0014270-1P, Sspon.08G0006150-1T, Sspon.05G0001970-1A,
Sspon.08G0025760-1C, Sspon.06G0020380-1B, Sspon.04G0016680-4D, Sspon.08G0022810-1B, Sspon.05G0018540-1A, Sspon.06G0006770-3C, Sspon.05G0027320-3D, Sspon.08G0014440-3D, Sspon.05G0006880-2B, Sspon.03G0014840-2B, Sspon.03G0022090-1A, Sspon.01G0018680-2B, Sspon.04G0015780-1A, Sspon.07G0034700-2D, Sspon.08G0007240-2B, Sspon.05G0021520-1A, Sspon.07G0020980-3D, Sspon.07G0020980-1A, Sspon.04G0015270-1A, Sspon.01G0003950-2C, Sspon.03G0024130-2B, Sspon.07G0014830-3D, Sspon.02G0030020-1A, Sspon.05G0022380-1B, Sspon.08G0026530-1C,
Sspon.02G0022050-1P, Sspon.07G0008950-1T, Sspon.05G0020050-3C, Sspon.01G0039050-2D, Sspon.02G0001340-3D, Sspon.03G0024130-1A, Sspon.01G0005740-1A, Sspon.04G0017260-1A, Sspon.03G0025740-3D, Sspon.03G0032620-2C, Sspon.02G0027390-2C, Sspon.08G0018670-2D, Sspon.02G0001340-1A, Sspon.04G0016280-1A, Sspon.03G0024130-3C, Sspon.03G0025740-1B, Sspon.08G0008170-1T, Sspon.08G0007470-1P, Sspon.01G0003230-3C, Sspon.03G0009900-1A, Sspon.02G0030020-3C, Sspon.04G0004450-2C, Sspon.07G0018310-3C, Sspon.05G0026680-1B, Sspon.06G0001690-1A,
Sspon.03G0014840-2P, Sspon.01G0039060-2D, Sspon.01G0043100-2C, Sspon.08G0007240-1A, Sspon.03G0031810-1B, Sspon.05G0020050-4P, Sspon.01G0000090-2D, Sspon.07G0008950-2B, Sspon.04G0001490-2P, Sspon.06G0007110-3D, Sspon.04G0017330-4D, Sspon.07G0026840-2D, Sspon.03G0014840-1T, Sspon.08G0006150-2B, Sspon.04G0017330-3C, Sspon.01G0003280-1A, Sspon.07G0008280-1A, Sspon.05G0027320-2C, Sspon.03G0011590-1A, Sspon.06G0010550-1A, Sspon.04G0001490-2B, Sspon.07G0014910-3D, Sspon.03G0008270-1A, Sspon.08G0004920-3C, Sspon.01G0018040-2P,
Sspon.04G0017180-1A, Sspon.07G0015320-2B, Sspon.04G0010410-1A, Sspon.06G0009080-2C, Sspon.08G0025050-1C, Sspon.01G0021860-3D, Sspon.03G0027010-2D, Sspon.04G0030250-1B, Sspon.05G0006880-1A, Sspon.08G0007100-3C, Sspon.05G0009980-4D, Sspon.04G0016310-2C, Sspon.03G0031330-1B, Sspon.01G0029710-1A, Sspon.02G0032530-3D, Sspon.05G0036570-1C, Sspon.02G0017890-1A, Sspon.04G0001370-1A, Sspon.01G0038430-1P, Sspon.05G0027530-1B, Sspon.06G0010550-1P, Sspon.08G0023940-1B, Sspon.07G0033720-2D, Sspon.08G0006140-2C, Sspon.03G0024330-1A,
Sspon.03G0011620-3D, Sspon.08G0007240-3C, Sspon.07G0020980-2C, Sspon.03G0019230-1A, Sspon.07G0034680-2D, Sspon.06G0007110-2B, Sspon.04G0033600-1C, Sspon.01G0018680-3C, Sspon.02G0038510-3D, Sspon.03G0027010-1B, Sspon.07G0005050-1A, Sspon.05G0032530-2D, Sspon.01G0004310-1A, Sspon.05G0020050-4D, Sspon.08G0008830-2D, Sspon.01G0059790-1D, Sspon.06G0018830-2C, Sspon.07G0036480-1D, Sspon.05G0014540-2C, Sspon.05G0036980-1D, Sspon.01G0025350-3D, Sspon.05G0031200-1C, Sspon.06G0023820-2P, Sspon.03G0007370-1A, Sspon.08G0007430-2B,
Sspon.06G0000460-2C, Sspon.08G0007100-2P, Sspon.04G0015270-1P, Sspon.03G0025740-1P, Sspon.07G0029200-1B, Sspon.07G0014910-1A, Sspon.07G0033730-1C, Sspon.08G0013440-3D, Sspon.06G0017080-1A, Sspon.06G0003660-1A, Sspon.03G0019230-2B, Sspon.03G0009900-3C, Sspon.08G0003060-1A, Sspon.03G0008360-1A, Sspon.04G0017260-3P, Sspon.02G0001340-1P, Sspon.02G0005840-3C, Sspon.05G0012640-2C, Sspon.03G0016570-2B, Sspon.08G0006150-2P, Sspon.06G0004630-1A, Sspon.07G0018310-2B, Sspon.04G0010410-2B, Sspon.04G0001490-1P, Sspon.03G0042640-2D,
Sspon.04G0015250-2B, Sspon.03G0011590-3C, Sspon.02G0012430-3D, Sspon.05G0027320-1P, Sspon.01G0001820-1A, Sspon.08G0004920-2B, Sspon.02G0007860-2B, Sspon.05G0031260-2D, Sspon.04G0016680-1A, Sspon.02G0035920-1B, Sspon.04G0016300-1A, Sspon.02G0023130-3C, Sspon.06G0003680-1A, Sspon.07G0015320-4D, Sspon.01G0023440-1A, Sspon.04G0033640-1C, Sspon.07G0029200-2C, Sspon.05G0036980-1T, Sspon.03G0001260-1P, Sspon.03G0013900-2B, Sspon.03G0033570-2C, Sspon.05G0014270-3C, Sspon.03G0042640-1C, Sspon.04G0001360-1A, Sspon.05G0018540-2B,
Sspon.01G0035390-1B, Sspon.08G0003060-4D, Sspon.03G0011610-2C, Sspon.01G0008920-1A, Sspon.03G0007430-1A, Sspon.01G0003230-2B, Sspon.03G0022090-2B, Sspon.02G0039040-2C, Sspon.02G0022050-2B, Sspon.08G0004920-4D, Sspon.04G0017260-4D, Sspon.03G0014340-3C, Sspon.01G0004310-3D, Sspon.03G0011610-3D, Sspon.03G0031650-1B, Sspon.06G0001660-4D, Sspon.01G0001150-2D, Sspon.03G0001260-2B, Sspon.01G0000090-1A, Sspon.05G0001970-3D, Sspon.04G0016680-3C, Sspon.02G0022050-3C, Sspon.01G0060650-1D, Sspon.05G0006880-4D, Sspon.02G0017460-2C,
Sspon.03G0012320-3C, Sspon.01G0025350-2C, Sspon.08G0004370-2D, Sspon.05G0004450-1A, Sspon.03G0011580-1A, Sspon.03G0032530-1B, Sspon.08G0005290-3C, Sspon.02G0016420-2P, Sspon.08G0014440-1A, Sspon.04G0016280-3C, Sspon.01G0039060-1B, Sspon.07G0015320-1A, Sspon.04G0001490-4D, Sspon.05G0023440-1B, Sspon.03G0033570-1B, Sspon.02G0007860-3D, Sspon.02G0039040-3D, Sspon.02G0001340-2C, Sspon.03G0012320-2B, Sspon.05G0009460-1A, Sspon.08G0007100-4D, Sspon.02G0007860-1A, Sspon.02G0023130-1A, Sspon.08G0006150-1P, Sspon.05G0022390-2D,
Sspon.03G0031320-1B, Sspon.03G0031650-2C, Sspon.05G0014270-1A, Sspon.03G0024330-1P, Sspon.04G0017330-1A, Sspon.06G0004630-4D, Sspon.03G0014840-4D, Sspon.05G0018160-3C, Sspon.06G0010550-2P, Sspon.06G0006770-4D, Sspon.04G0001490-3C, Sspon.04G0015270-3C, Sspon.05G0002540-2C, Sspon.04G0016290-2C, Sspon.03G0003300-4D, Sspon.04G0033680-1C, Sspon.03G0008360-1P, Sspon.05G0018540-3C, Sspon.05G0006880-3C, Sspon.08G0005290-2B, Sspon.02G0012430-2C, Sspon.03G0041380-1C, Sspon.02G0017320-1A, Sspon.07G0000200-3C, Sspon.03G0014840-1P,
Sspon.06G0001690-2B, Sspon.02G0038510-1B, Sspon.08G0005530-1A, Sspon.03G0001260-1A, Sspon.03G0031650-3D, Sspon.05G0011880-1A, Sspon.06G0003660-4D, Sspon.02G0023130-2B, Sspon.04G0015250-3C, Sspon.07G0000200-2B, Sspon.03G0000570-1A, Sspon.02G0041180-3D, Sspon.08G0016660-1A, Sspon.03G0013750-1A, Sspon.04G0004450-1A, Sspon.07G0014830-1T, Sspon.05G0037580-1D, Sspon.06G0003660-3C, Sspon.05G0004420-1A, Sspon.04G0001490-1A, Sspon.03G0031320-2D, Sspon.03G0008270-2B, Sspon.06G0004680-1A, Sspon.02G0032530-1A, Sspon.04G0023450-2C,
Sspon.06G0028140-1C, Sspon.04G0015270-4D, Sspon.07G0022450-1B, Sspon.04G0017180-3P, Sspon.02G0012430-1A, Sspon.03G0041840-1C, Sspon.06G0009080-1A, Sspon.02G0027390-1A, Sspon.02G0039040-1B, Sspon.04G0017330-2B, Sspon.06G0023830-1B, Sspon.08G0020410-1B, Sspon.06G0006850-1A, Sspon.01G0038430-1B, Sspon.04G0015250-1A, Sspon.07G0017570-1A, Sspon.08G0022810-2C, Sspon.04G0027680-3D, Sspon.01G0005740-1P, Sspon.05G0002880-2C, Sspon.05G0020050-2B, Sspon.02G0032530-2B, Sspon.05G0014540-1A, Sspon.01G0037280-3D, Sspon.04G0027720-2C,
Sspon.06G0031280-1C, Sspon.01G0004310-2C, Sspon.06G0002310-2B, Sspon.06G0007110-1A, Sspon.02G0022050-1A, Sspon.05G0014270-2B, Sspon.05G0024030-1B, Sspon.04G0035690-1D, Sspon.05G0032440-2D, Sspon.03G0028670-1B, Sspon.01G0020140-1A, Sspon.01G0023440-3D, Sspon.03G0001260-3C, Sspon.03G0013750-2B, Sspon.08G0007100-2B, Sspon.08G0007100-1P, Sspon.08G0003060-2B, Sspon.04G0030590-1C

Carrier-mediated (2643):
Sspon.01G0000150-1A, Sspon.01G0000150-2B, Sspon.01G0000150-3D, Sspon.01G0000230-1A, Sspon.01G0000230-1P, Sspon.01G0000230-2B, Sspon.01G0000230-2P, Sspon.01G0000230-3C, Sspon.01G0000230-3P, Sspon.01G0000230-4D, Sspon.01G0000410-1A, Sspon.01G0000410-1P, Sspon.01G0000410-2C, Sspon.01G0000410-2P, Sspon.01G0000410-3D, Sspon.01G0000410-3P, Sspon.01G0000830-1A, Sspon.01G0000830-3D, Sspon.01G0001670-1A, Sspon.01G0001670-2B, Sspon.01G0001670-3C, Sspon.01G0001670-4D, Sspon.01G0001680-1A, Sspon.01G0001680-2B, Sspon.01G0001680-3C,
Sspon.01G0001680-4D, Sspon.01G0001780-4D, Sspon.01G0002110-1A, Sspon.01G0002110-2C, Sspon.01G0002110-3D, Sspon.01G0002280-1A, Sspon.01G0002280-1P, Sspon.01G0002280-2B, Sspon.01G0002280-3C, Sspon.01G0002280-4D, Sspon.01G0002780-1A, Sspon.01G0002780-1P, Sspon.01G0002880-1A, Sspon.01G0002880-2B, Sspon.01G0002880-3C, Sspon.01G0002880-4D, Sspon.01G0002890-1A, Sspon.01G0002890-1P, Sspon.01G0002890-1T, Sspon.01G0002890-2B, Sspon.01G0002890-2P, Sspon.01G0002890-3C, Sspon.01G0002890-3P, Sspon.01G0002890-4D, Sspon.01G0002900-1A,
Sspon.01G0002900-2B, Sspon.01G0003220-1A, Sspon.01G0003220-1P, Sspon.01G0003220-2B, Sspon.01G0003220-3C, Sspon.01G0003220-4D, Sspon.01G0003620-1A, Sspon.01G0003620-1T, Sspon.01G0003620-2B, Sspon.01G0003620-2T, Sspon.01G0003620-3C, Sspon.01G0003620-4D, Sspon.01G0004220-1A, Sspon.01G0004220-1P, Sspon.01G0004220-2D, Sspon.01G0004570-1A, Sspon.01G0004570-2B, Sspon.01G0004570-3C, Sspon.01G0004810-1A, Sspon.01G0004810-2C, Sspon.01G0004810-3D, Sspon.01G0005010-1A, Sspon.01G0005010-2B, Sspon.01G0005010-3D, Sspon.01G0005230-2B,
Sspon.01G0005230-3D, Sspon.01G0005240-1A, Sspon.01G0005240-2B, Sspon.01G0005240-3D, Sspon.01G0005250-1A, Sspon.01G0005250-2B, Sspon.01G0005250-3D, Sspon.01G0005290-1A, Sspon.01G0005290-1T, Sspon.01G0005290-2B, Sspon.01G0005290-3D, Sspon.01G0005690-1A, Sspon.01G0005690-2B, Sspon.01G0005690-3D, Sspon.01G0005860-1A, Sspon.01G0005860-1P, Sspon.01G0005860-2B, Sspon.01G0006210-1A, Sspon.01G0006210-1P, Sspon.01G0006210-2B, Sspon.01G0006470-1A, Sspon.01G0006470-1T, Sspon.01G0006470-2B, Sspon.01G0006470-3C, Sspon.01G0006470-4D,
Sspon.01G0006750-1A, Sspon.01G0006930-1A, Sspon.01G0006930-2B, Sspon.01G0007100-1A, Sspon.01G0007100-2C, Sspon.01G0007910-1A, Sspon.01G0007910-2B, Sspon.01G0007910-3C, Sspon.01G0007910-4D, Sspon.01G0007960-1A, Sspon.01G0007960-1P, Sspon.01G0007960-1T, Sspon.01G0007960-2B, Sspon.01G0007960-2P, Sspon.01G0007960-2T, Sspon.01G0007960-3C, Sspon.01G0007960-4D, Sspon.01G0009070-3D, Sspon.01G0009330-1A, Sspon.01G0009330-1P, Sspon.01G0009330-2B, Sspon.01G0009330-3D, Sspon.01G0009710-1A, Sspon.01G0009710-2B, Sspon.01G0009710-3D,
Sspon.01G0010220-2C, Sspon.01G0010380-1A, Sspon.01G0010380-3C, Sspon.01G0010710-1A, Sspon.01G0010710-1T, Sspon.01G0010710-2B, Sspon.01G0010710-3C, Sspon.01G0010710-4D, Sspon.01G0010730-1A, Sspon.01G0010730-2C, Sspon.01G0011200-1A, Sspon.01G0011200-1T, Sspon.01G0011200-2C, Sspon.01G0011210-1A, Sspon.01G0011210-2B, Sspon.01G0011220-1A, Sspon.01G0011240-1A, Sspon.01G0011240-2B, Sspon.01G0011250-1A, Sspon.01G0011250-2C, Sspon.01G0011600-1A, Sspon.01G0011600-2D, Sspon.01G0011610-1A, Sspon.01G0011830-1A, Sspon.01G0011830-2B,
Sspon.01G0012290-1A, Sspon.01G0012290-2B, Sspon.01G0012290-3D, Sspon.01G0013160-1A, Sspon.01G0013160-1P, Sspon.01G0013160-2B, Sspon.01G0013160-2P, Sspon.01G0013160-3D, Sspon.01G0013660-1A, Sspon.01G0013660-1P, Sspon.01G0013660-2B, Sspon.01G0013660-3C, Sspon.01G0013660-4D, Sspon.01G0013830-1A, Sspon.01G0013830-2D, Sspon.01G0014680-1A, Sspon.01G0014680-2B, Sspon.01G0014680-3C, Sspon.01G0014680-4D, Sspon.01G0015140-1A, Sspon.01G0015140-1P, Sspon.01G0015140-2B, Sspon.01G0015140-2P, Sspon.01G0015140-3C, Sspon.01G0015140-4D,
Sspon.01G0015410-1A, Sspon.01G0015410-1P, Sspon.01G0015410-2B, Sspon.01G0015410-3D, Sspon.01G0015420-1A, Sspon.01G0015420-2B, Sspon.01G0015480-1A, Sspon.01G0015480-2B, Sspon.01G0015480-3C, Sspon.01G0015480-4D, Sspon.01G0015520-1A, Sspon.01G0015730-1A, Sspon.01G0015740-1A, Sspon.01G0015740-2B, Sspon.01G0015740-3C, Sspon.01G0015740-4D, Sspon.01G0015800-1A, Sspon.01G0015800-2B, Sspon.01G0015800-3C, Sspon.01G0015800-4D, Sspon.01G0015970-1A, Sspon.01G0015970-1P, Sspon.01G0015970-1T, Sspon.01G0015970-2B, Sspon.01G0015970-3C,
Sspon.01G0015970-4D, Sspon.01G0016110-1A, Sspon.01G0016110-2B, Sspon.01G0016110-3C, Sspon.01G0016230-1A, Sspon.01G0016230-2B, Sspon.01G0016230-3C, Sspon.01G0016230-4D, Sspon.01G0016550-1A, Sspon.01G0016550-1T, Sspon.01G0016550-2B, Sspon.01G0016900-1A, Sspon.01G0016900-2C, Sspon.01G0017220-1A, Sspon.01G0017220-1T, Sspon.01G0017220-2B, Sspon.01G0017220-3D, Sspon.01G0017600-1A, Sspon.01G0017600-1P, Sspon.01G0017600-2B, Sspon.01G0017600-3C, Sspon.01G0017600-4D, Sspon.01G0017840-1A, Sspon.01G0017840-1P, Sspon.01G0017840-2B,
Sspon.01G0017840-3C, Sspon.01G0017890-1P, Sspon.01G0017890-2B, Sspon.01G0017890-3C, Sspon.01G0017890-4D, Sspon.01G0018220-1A, Sspon.01G0018220-2B, Sspon.01G0018490-1A, Sspon.01G0018490-2B, Sspon.01G0018490-3C, Sspon.01G0018490-4D, Sspon.01G0018800-1A, Sspon.01G0018800-1T, Sspon.01G0018800-2B, Sspon.01G0018800-3D, Sspon.01G0019560-1A, Sspon.01G0019560-2C, Sspon.01G0019560-3D, Sspon.01G0021370-1A, Sspon.01G0021370-2B, Sspon.01G0021530-1A, Sspon.01G0021530-2B, Sspon.01G0021530-3C, Sspon.01G0021530-4D, Sspon.01G0021820-1A,
Sspon.01G0021820-2B, Sspon.01G0021820-3C, Sspon.01G0021890-1A, Sspon.01G0021890-1P, Sspon.01G0021890-2B, Sspon.01G0021890-3C, Sspon.01G0021890-4D, Sspon.01G0021900-3C, Sspon.01G0022150-1A, Sspon.01G0022150-2B, Sspon.01G0022150-3C, Sspon.01G0022150-4D, Sspon.01G0022160-1A, Sspon.01G0022160-1P, Sspon.01G0022160-1T, Sspon.01G0022160-2B, Sspon.01G0022160-3C, Sspon.01G0022160-4D, Sspon.01G0022180-2B, Sspon.01G0022180-3C, Sspon.01G0022180-4D, Sspon.01G0022190-1A, Sspon.01G0022190-2B, Sspon.01G0022190-3C, Sspon.01G0022190-4D,
Sspon.01G0022200-1A, Sspon.01G0022210-1A, Sspon.01G0022240-1A, Sspon.01G0022240-2C, Sspon.01G0022240-3D, Sspon.01G0022250-1A, Sspon.01G0022250-1P, Sspon.01G0022250-1T, Sspon.01G0022250-2B, Sspon.01G0022250-3C, Sspon.01G0022590-3D, Sspon.01G0023290-1A, Sspon.01G0023290-3C, Sspon.01G0023680-1A, Sspon.01G0023680-2B, Sspon.01G0023680-3C, Sspon.01G0023680-4D, Sspon.01G0023850-1A, Sspon.01G0023850-1P, Sspon.01G0023850-2B, Sspon.01G0023880-1P, Sspon.01G0023880-2B, Sspon.01G0023890-1A, Sspon.01G0023990-1A, Sspon.01G0023990-1P,
Sspon.01G0023990-2B, Sspon.01G0023990-3C, Sspon.01G0024130-1A, Sspon.01G0024130-2C, Sspon.01G0024180-1A, Sspon.01G0024180-2C, Sspon.01G0024400-1A, Sspon.01G0024400-3D, Sspon.01G0024410-1A, Sspon.01G0024410-3D, Sspon.01G0024570-1A, Sspon.01G0024570-2B, Sspon.01G0024570-3C, Sspon.01G0024910-1A, Sspon.01G0024910-2C, Sspon.01G0025330-1A, Sspon.01G0025330-1P, Sspon.01G0025330-3C, Sspon.01G0025330-4D, Sspon.01G0025410-1A, Sspon.01G0025410-1P, Sspon.01G0025410-2B, Sspon.01G0025410-3C, Sspon.01G0025560-1A, Sspon.01G0025560-2C,
Sspon.01G0025970-1A, Sspon.01G0025970-2B, Sspon.01G0025970-3D, Sspon.01G0026340-1A, Sspon.01G0026340-1P, Sspon.01G0026340-2C, Sspon.01G0026340-2P, Sspon.01G0026340-3D, Sspon.01G0027370-1A, Sspon.01G0027370-1T, Sspon.01G0027370-2B, Sspon.01G0027370-3C, Sspon.01G0027370-4D, Sspon.01G0027680-2B, Sspon.01G0027680-3C, Sspon.01G0027680-4D, Sspon.01G0028460-1P, Sspon.01G0028460-2D, Sspon.01G0030260-1A, Sspon.01G0030260-1P, Sspon.01G0030260-2B, Sspon.01G0030580-2D, Sspon.01G0030590-1A, Sspon.01G0030590-2B, Sspon.01G0030940-1A,
Sspon.01G0030940-1P, Sspon.01G0030940-2B, Sspon.01G0030940-3D, Sspon.01G0031160-1A, Sspon.01G0031160-1P, Sspon.01G0031390-1A, Sspon.01G0031390-2C, Sspon.01G0031390-3D, Sspon.01G0031430-1A, Sspon.01G0031430-1P, Sspon.01G0031570-2B, Sspon.01G0031570-3D, Sspon.01G0031670-1A, Sspon.01G0031670-2B, Sspon.01G0031670-3D, Sspon.01G0032060-1A, Sspon.01G0032060-2D, Sspon.01G0032210-1A, Sspon.01G0032770-1A, Sspon.01G0032770-1T, Sspon.01G0032770-2B, Sspon.01G0032770-3D, Sspon.01G0032800-1A, Sspon.01G0033630-1A, Sspon.01G0033630-1P,
Sspon.01G0033920-1A, Sspon.01G0033920-1P, Sspon.01G0033920-2D, Sspon.01G0034260-1B, Sspon.01G0034260-2C, Sspon.01G0034260-3D, Sspon.01G0034660-1B, Sspon.01G0034660-1P, Sspon.01G0034660-2C, Sspon.01G0034660-3D, Sspon.01G0034750-1B, Sspon.01G0034750-2C, Sspon.01G0034750-3D, Sspon.01G0035140-1B, Sspon.01G0035140-2C, Sspon.01G0035660-1B, Sspon.01G0035660-1P, Sspon.01G0035660-2D, Sspon.01G0035660-3P, Sspon.01G0036030-1B, Sspon.01G0036030-1T, Sspon.01G0036030-2C, Sspon.01G0036030-3D, Sspon.01G0036150-1B, Sspon.01G0036150-2D,
Sspon.01G0036230-1B, Sspon.01G0036230-2D, Sspon.01G0036760-1B, Sspon.01G0036770-1B, Sspon.01G0036770-2D, Sspon.01G0036780-1B, Sspon.01G0036780-2C, Sspon.01G0036780-3D, Sspon.01G0036790-1B, Sspon.01G0036790-2D, Sspon.01G0037370-1B, Sspon.01G0037370-2C, Sspon.01G0037370-3D, Sspon.01G0037470-1B, Sspon.01G0037470-1P, Sspon.01G0037470-2D, Sspon.01G0039270-2D, Sspon.01G0039730-1B, Sspon.01G0039750-1B, Sspon.01G0040120-1B, Sspon.01G0040120-2C, Sspon.01G0041000-1B, Sspon.01G0041000-1T, Sspon.01G0041000-2D, Sspon.01G0041010-1B,
Sspon.01G0041340-1B, Sspon.01G0041340-2C, Sspon.01G0041340-3D, Sspon.01G0041660-1B, Sspon.01G0041660-2C, Sspon.01G0041670-1B, Sspon.01G0041670-2C, Sspon.01G0041670-3D, Sspon.01G0042610-1B, Sspon.01G0042610-2D, Sspon.01G0043370-1B, Sspon.01G0043370-2C, Sspon.01G0043370-3D, Sspon.01G0043520-1B, Sspon.01G0043520-2C, Sspon.01G0043520-3D, Sspon.01G0044570-1B, Sspon.01G0044570-2C, Sspon.01G0044570-3D, Sspon.01G0044630-2D, Sspon.01G0044690-1B, Sspon.01G0044690-2C, Sspon.01G0044690-3D, Sspon.01G0046360-1B, Sspon.01G0046360-2C,
Sspon.01G0046360-3D, Sspon.01G0046660-1B, Sspon.01G0046660-1P, Sspon.01G0046660-2D, Sspon.01G0047380-1B, Sspon.01G0047380-1P, Sspon.01G0047380-2C, Sspon.01G0048000-1B, Sspon.01G0048000-1P, Sspon.01G0048000-2D, Sspon.01G0048810-1B, Sspon.01G0048810-2D, Sspon.01G0050460-1C, Sspon.01G0050460-2D, Sspon.01G0050600-1C, Sspon.01G0050830-1C, Sspon.01G0050910-1C, Sspon.01G0051290-1C, Sspon.01G0051300-1C, Sspon.01G0051480-1C, Sspon.01G0051480-2D, Sspon.01G0052300-1C, Sspon.01G0052300-1P, Sspon.01G0052300-2D, Sspon.01G0052300-2P,
Sspon.01G0053080-1C, Sspon.01G0053440-1C, Sspon.01G0053440-2D, Sspon.01G0054070-1C, Sspon.01G0054070-1T, Sspon.01G0054070-2D, Sspon.01G0054080-1C, Sspon.01G0054080-2D, Sspon.01G0054090-2D, Sspon.01G0054110-1C, Sspon.01G0054110-1P, Sspon.01G0054110-1T, Sspon.01G0054110-2D, Sspon.01G0054130-1C, Sspon.01G0054940-1C, Sspon.01G0055090-1C, Sspon.01G0055090-1P, Sspon.01G0055090-2D, Sspon.01G0055500-1C, Sspon.01G0055540-1C, Sspon.01G0055540-2D, Sspon.01G0055820-1C, Sspon.01G0055820-2D, Sspon.01G0056320-1C, Sspon.01G0056330-1C,
Sspon.01G0056710-1C, Sspon.01G0057470-1D, Sspon.01G0058670-1D, Sspon.01G0059370-1D, Sspon.01G0060270-1D, Sspon.01G0060450-1D, Sspon.01G0061150-1D, Sspon.02G0000030-1A, Sspon.02G0000040-1A, Sspon.02G0000180-1A, Sspon.02G0001000-1A, Sspon.02G0001000-1P, Sspon.02G0001000-2B, Sspon.02G0001000-3C, Sspon.02G0001000-4D, Sspon.02G0001380-1A, Sspon.02G0001380-2C, Sspon.02G0001380-3D, Sspon.02G0001450-1A, Sspon.02G0001450-3C, Sspon.02G0001450-4D, Sspon.02G0001530-1A, Sspon.02G0001530-2B, Sspon.02G0001530-3C, Sspon.02G0001530-4D,
Sspon.02G0001590-1A, Sspon.02G0001590-2C, Sspon.02G0001590-3D, Sspon.02G0003780-1A, Sspon.02G0003780-2B, Sspon.02G0003780-3C, Sspon.02G0004440-1A, Sspon.02G0004440-2B, Sspon.02G0004440-3C, Sspon.02G0004440-4D, Sspon.02G0005320-1A, Sspon.02G0005320-2B, Sspon.02G0005320-3C, Sspon.02G0005320-4D, Sspon.02G0005360-1A, Sspon.02G0005360-2C, Sspon.02G0005360-3D, Sspon.02G0005380-1A, Sspon.02G0005380-2B, Sspon.02G0005400-1A, Sspon.02G0005400-2B, Sspon.02G0005410-1A, Sspon.02G0005590-3C, Sspon.02G0005590-4D, Sspon.02G0006530-1A,
Sspon.02G0006530-2C, Sspon.02G0006530-3D, Sspon.02G0006540-1A, Sspon.02G0006540-2C, Sspon.02G0006540-3D, Sspon.02G0006570-2C, Sspon.02G0006660-1A, Sspon.02G0006660-2C, Sspon.02G0006660-3D, Sspon.02G0006850-1P, Sspon.02G0006850-2C, Sspon.02G0007020-1A, Sspon.02G0007020-2B, Sspon.02G0007020-3C, Sspon.02G0007020-4D, Sspon.02G0007360-1A, Sspon.02G0007360-1P, Sspon.02G0007360-2C, Sspon.02G0007360-2P, Sspon.02G0007360-3D, Sspon.02G0007530-1A, Sspon.02G0007530-1P, Sspon.02G0007530-2B, Sspon.02G0007530-3D, Sspon.02G0007540-1A,
Sspon.02G0007540-3C, Sspon.02G0008200-1A, Sspon.02G0008200-3C, Sspon.02G0008200-4D, Sspon.02G0008260-1A, Sspon.02G0008260-2B, Sspon.02G0008530-4D, Sspon.02G0008710-1A, Sspon.02G0008710-2C, Sspon.02G0008710-3D, Sspon.02G0009130-1A, Sspon.02G0009130-1P, Sspon.02G0009130-1T, Sspon.02G0009130-2B, Sspon.02G0009130-3C, Sspon.02G0009900-1A, Sspon.02G0009900-2B, Sspon.02G0009900-3C, Sspon.02G0009900-4D, Sspon.02G0010350-1A, Sspon.02G0010350-2D, Sspon.02G0010870-1A, Sspon.02G0010870-1P, Sspon.02G0010870-2B, Sspon.02G0010870-3C,
Sspon.02G0010870-4D, Sspon.02G0011300-1A, Sspon.02G0011300-1P, Sspon.02G0011300-2B, Sspon.02G0011300-3C, Sspon.02G0011550-1A, Sspon.02G0011550-2B, Sspon.02G0011550-3C, Sspon.02G0011580-2B, Sspon.02G0011610-1A, Sspon.02G0011610-2B, Sspon.02G0011610-3C, Sspon.02G0011790-1A, Sspon.02G0011790-1P, Sspon.02G0011790-2B, Sspon.02G0011790-2P, Sspon.02G0011790-3C, Sspon.02G0011790-3P, Sspon.02G0011790-4D, Sspon.02G0011790-4P, Sspon.02G0011810-1A, Sspon.02G0011810-1T, Sspon.02G0011810-2B, Sspon.02G0011810-3D, Sspon.02G0011970-1A,
Sspon.02G0011970-2C, Sspon.02G0012530-1A, Sspon.02G0012630-1A, Sspon.02G0012630-1P, Sspon.02G0012630-2B, Sspon.02G0012630-2P, Sspon.02G0012630-3D, Sspon.02G0012630-3P, Sspon.02G0012740-1A, Sspon.02G0012740-1T, Sspon.02G0012740-2B, Sspon.02G0012740-2T, Sspon.02G0012740-3C, Sspon.02G0012740-4D, Sspon.02G0012760-1A, Sspon.02G0012760-2D, Sspon.02G0012770-1A, Sspon.02G0012770-2B, Sspon.02G0012770-3D, Sspon.02G0012790-1A, Sspon.02G0012790-2D, Sspon.02G0012810-1A, Sspon.02G0012810-2C, Sspon.02G0012810-3D, Sspon.02G0012820-1A,
Sspon.02G0012820-1P, Sspon.02G0012820-2C, Sspon.02G0012820-3D, Sspon.02G0013410-1A, Sspon.02G0013410-2B, Sspon.02G0013410-3C, Sspon.02G0013640-1A, Sspon.02G0013640-2B, Sspon.02G0013640-3C, Sspon.02G0014380-1A, Sspon.02G0014390-1A, Sspon.02G0014390-2B, Sspon.02G0014390-3C, Sspon.02G0014390-4D, Sspon.02G0014410-1A, Sspon.02G0014410-2D, Sspon.02G0014500-1A, Sspon.02G0014500-1P, Sspon.02G0014500-1T, Sspon.02G0014500-2B, Sspon.02G0014500-3C, Sspon.02G0014500-4D, Sspon.02G0014670-1A, Sspon.02G0014670-2B, Sspon.02G0014670-3C

MapMan bin: Solute transport
Identifier: 24
Child terms with annotated genes: Solute transport > primary active transport (593); Solute transport > carrier-mediated transport (2643); Solute transport > channels (507); Solute transport > porins (46)
